Glycerophospholipid metabolism in Polynucleobacter duraquae

Class: Membrane lipid metabolism. Proteins placed by automatic annotation (unreviewed entries).

Member: glycerol-3-phosphate dehydrogenase [NAD(P)(+)] (EC 1.1.1.94); glycerol-3-phosphate dehydrogenase (NAD(+)) (EC 1.1.1.8). Genes: gpsA (CL55_00019290, A0A0E3ZLC2)
  sn-glycerol 3-phosphate + NAD(+) = dihydroxyacetone phosphate + NADH + H(+) [RHEA:11092]
  sn-glycerol 3-phosphate + NADP(+) = dihydroxyacetone phosphate + NADPH + H(+) [RHEA:11096]
